# Streptomycin biosynthesis - Methanoculleus submarinus
KEGG pathway msum00521
Organism: Methanoculleus submarinus (Prokaryotes > Archaea > Methanobacteriota > Methanoculleus)
Genes are placed on KEGG's reference pathway by orthology. The organism may not use every step.
Class: Metabolism > Biosynthesis of other secondary metabolites

dTDP-L-Rha biosynthesis, Glc-1P => dTDP-L-Rha (module M00793, complete in this genome)
(1) D-Glucose 1-phosphate => dTDP-glucose. dTTP + D-Glucose 1-phosphate <=> Diphosphate + dTDP-glucose (R02328, EC 2.7.7.24). Catalysed by glucose-1-phosphate thymidylyltransferase: OH143_05435, OH143_07720; UDP-N-acetylglucosamine diphosphorylase / glucose-1-phosphate thymidylyltransferase / UDP-N-acetylgalactosamine diphosphorylase / glucosamine-1-phosphate N-acetyltransferase / galactosamine-1-phosphate N-acetyltransferase: OH143_05430.
(2) dTDP-glucose => dTDP-4-oxo-6-deoxy-D-glucose. dTDP-glucose <=> dTDP-4-oxo-6-deoxy-D-glucose + H2O (R06513, EC 4.2.1.46). Catalysed by dTDP-glucose 4,6-dehydratase: rfbB (OH143_07710).
(3) dTDP-4-oxo-6-deoxy-D-glucose <=> dTDP-4-dehydro-beta-L-rhamnose (R06514, EC 5.1.3.13). Catalysed by dTDP-4-dehydrorhamnose 3,5-epimerase: OH143_07705.
(4) dTDP-4-dehydro-beta-L-rhamnose => dTDP-L-rhamnose. dTDP-L-rhamnose + NADP+ <=> dTDP-4-dehydro-beta-L-rhamnose + NADPH + H+ (R02777, EC 1.1.1.133). Catalysed by dTDP-4-dehydrorhamnose reductase: rfbD (OH143_07715).

Further reactions
* D-Glucose 1-phosphate <=> D-Glucose 6-phosphate (R08639, EC 5.4.2.2). Catalysed by phosphomannomutase / phosphoglucomutase: glmM (OH143_10490).
* D-Glucose 6-phosphate <=> 1D-myo-Inositol 3-phosphate (R07324, EC 5.5.1.4). Catalysed by myo-inositol-1-phosphate synthase: OH143_11595.
* 1D-myo-Inositol 3-phosphate => myo-Inositol. 1D-myo-Inositol 3-phosphate + H2O <=> myo-Inositol + Orthophosphate (R01187, EC 3.1.3.25). Catalysed by myo-inositol-1(or 4)-monophosphatase: OH143_11560.
* D-Glucose => D-Glucose 6-phosphate. ATP + D-Glucose <=> ADP + D-Glucose 6-phosphate (R00299, EC 2.7.1.2). Catalysed by glucokinase: OH143_06710.

Modules complete in this genome
* dTDP-L-Rha biosynthesis, Glc-1P => dTDP-L-Rha (M00793)
